EMBL GEMs Caulobacter vibrioides T5M6: Cell Envelope Biosynthesis
Organism: Caulobacter vibrioides T5M6
116 reactions and 44 genes.
The model file names no subsystems; reactions are grouped by the subsystem or pathway that their identifiers have in BiGG, VMH, KEGG or MetaCyc, so a group may be only a fragment of its pathway.

1. 3-oxoacyl-[acyl-carrier-protein] reductase (n-C4:0) (3OAR40), EC 1.1.1.100
   Acetoacetyl-ACP + H+ + Nicotinamide adenine dinucleotide phosphate - reduced <-> (3R)-3-Hydroxyacyl-[acyl-carrier protein] + Nicotinamide adenine dinucleotide phosphate  (cytosol)
   Genes: WP_058346427.1 or WP_058347788.1 or WP_058349474.1 or WP_058350571.1

2. 3-hydroxyacyl-[acyl-carrier-protein] dehydratase (n-C4:0) (3HAD40), EC 4.2.1.58
   (3R)-3-Hydroxyacyl-[acyl-carrier protein] -> But-2-enoyl-[acyl-carrier protein] + H2O  (cytosol)
   Genes: WP_058346389.1 or WP_058348531.1

3. Enoyl-[acyl-carrier-protein] reductase (NADH) (n-C4:0) (EAR40x), EC 2.3.1.-
   But-2-enoyl-[acyl-carrier protein] + H+ + Nicotinamide adenine dinucleotide - reduced -> Butyryl-ACP (n-C4:0ACP) + Nicotinamide adenine dinucleotide  (cytosol)
   Genes: WP_058346526.1 or WP_058348535.1

4. 3-oxoacyl-[acyl-carrier-protein] synthase (n-C6:0) (3OAS60), EC 2.3.1.86
   Butyryl-ACP (n-C4:0ACP) + H+ + Malonyl-[acyl-carrier protein] -> 3-Oxohexanoyl-[acyl-carrier protein] + Acyl carrier protein + CO2  (cytosol)
   Genes: WP_058346428.1 or WP_058346905.1 or WP_058347305.1 or WP_058348532.1

5. 3-oxoacyl-[acyl-carrier-protein] reductase (n-C6:0) (3OAR60), EC 2.3.1.86
   3-Oxohexanoyl-[acyl-carrier protein] + H+ + Nicotinamide adenine dinucleotide phosphate - reduced <-> (R)-3-Hydroxyhexanoyl-[acyl-carrier protein] + Nicotinamide adenine dinucleotide phosphate  (cytosol)
   Genes: WP_058346427.1 or WP_058347788.1 or WP_058349474.1 or WP_058350571.1

6. 3-hydroxyacyl-[acyl-carrier-protein] dehydratase (n-C6:0) (3HAD60), EC 4.2.1.59
   (R)-3-Hydroxyhexanoyl-[acyl-carrier protein] -> H2O + Trans-Hex-2-enoyl-[acyl-carrier protein]  (cytosol)
   Genes: WP_058346389.1 or WP_058348531.1

7. Enoyl-[acyl-carrier-protein] reductase (NADH) (n-C6:0) (EAR60x), EC 2.3.1.-
   H+ + Nicotinamide adenine dinucleotide - reduced + Trans-Hex-2-enoyl-[acyl-carrier protein] -> Hexanoyl-ACP (n-C6:0ACP) + Nicotinamide adenine dinucleotide  (cytosol)
   Genes: WP_058346526.1 or WP_058348535.1

8. 3-oxoacyl-[acyl-carrier-protein] synthase (n-C8:0) (3OAS80), EC 2.3.1.86
   H+ + Hexanoyl-ACP (n-C6:0ACP) + Malonyl-[acyl-carrier protein] -> 3-Oxooctanoyl-[acyl-carrier protein] + Acyl carrier protein + CO2  (cytosol)
   Genes: WP_058346428.1 or WP_058346905.1 or WP_058347305.1 or WP_058348532.1

9. 3-oxoacyl-[acyl-carrier-protein] reductase (n-C8:0) (3OAR80), EC 2.3.1.86
   3-Oxooctanoyl-[acyl-carrier protein] + H+ + Nicotinamide adenine dinucleotide phosphate - reduced <-> (R)-3-Hydroxyoctanoyl-[acyl-carrier protein] + Nicotinamide adenine dinucleotide phosphate  (cytosol)
   Genes: WP_058346427.1 or WP_058347788.1 or WP_058349474.1 or WP_058350571.1

10. 3-hydroxyacyl-[acyl-carrier-protein] dehydratase (n-C8:0) (3HAD80), EC 4.2.1.59
   (R)-3-Hydroxyoctanoyl-[acyl-carrier protein] -> H2O + Trans-Oct-2-enoyl-[acyl-carrier protein]  (cytosol)
   Genes: WP_058346389.1 or WP_058348531.1

11. Enoyl-[acyl-carrier-protein] reductase (NADH) (n-C8:0) (EAR80x), EC 2.3.1.-
   H+ + Nicotinamide adenine dinucleotide - reduced + Trans-Oct-2-enoyl-[acyl-carrier protein] -> Nicotinamide adenine dinucleotide + Octanoyl-ACP (n-C8:0ACP)  (cytosol)
   Genes: WP_058346526.1 or WP_058348535.1

12. 3-oxoacyl-[acyl-carrier-protein] synthase (n-C10:0) (3OAS100), EC 2.3.1.86
   H+ + Malonyl-[acyl-carrier protein] + Octanoyl-ACP (n-C8:0ACP) -> 3-Oxodecanoyl-[acyl-carrier protein] + Acyl carrier protein + CO2  (cytosol)
   Genes: WP_058346428.1 or WP_058346905.1 or WP_058347305.1 or WP_058348532.1

13. 3-oxoacyl-[acyl-carrier-protein] reductase (n-C10:0) (3OAR100), EC 2.3.1.86
   3-Oxodecanoyl-[acyl-carrier protein] + H+ + Nicotinamide adenine dinucleotide phosphate - reduced <-> (R)-3-Hydroxydecanoyl-[acyl-carrier protein] + Nicotinamide adenine dinucleotide phosphate  (cytosol)
   Genes: WP_058346427.1 or WP_058347788.1 or WP_058349474.1 or WP_058350571.1

14. 3-hydroxyacyl-[acyl-carrier-protein] dehydratase (n-C10:0) (3HAD100), EC 4.2.1.59
   (R)-3-Hydroxydecanoyl-[acyl-carrier protein] -> H2O + Trans-Dec-2-enoyl-[acyl-carrier protein]  (cytosol)
   Genes: WP_058346389.1 or WP_058348531.1

15. Enoyl-[acyl-carrier-protein] reductase (NADH) (n-C10:0) (EAR100x), EC 2.3.1.-
   H+ + Nicotinamide adenine dinucleotide - reduced + Trans-Dec-2-enoyl-[acyl-carrier protein] -> Decanoyl-ACP (n-C10:0ACP) + Nicotinamide adenine dinucleotide  (cytosol)
   Genes: WP_058346526.1 or WP_058348535.1

16. 3-oxoacyl-[acyl-carrier-protein] synthase (n-C12:0) (3OAS120), EC 2.3.1.86
   Decanoyl-ACP (n-C10:0ACP) + H+ + Malonyl-[acyl-carrier protein] -> 3-Oxododecanoyl-[acyl-carrier protein] + Acyl carrier protein + CO2  (cytosol)
   Genes: WP_058346428.1 or WP_058346905.1 or WP_058347305.1 or WP_058348532.1

17. 3-oxoacyl-[acyl-carrier-protein] reductase (n-C12:0) (3OAR120), EC 2.3.1.86
   3-Oxododecanoyl-[acyl-carrier protein] + H+ + Nicotinamide adenine dinucleotide phosphate - reduced <-> (R)-3-Hydroxydodecanoyl-[acyl-carrier protein] + Nicotinamide adenine dinucleotide phosphate  (cytosol)
   Genes: WP_058346427.1 or WP_058347788.1 or WP_058349474.1 or WP_058350571.1

18. 3-hydroxyacyl-[acyl-carrier-protein] dehydratase (n-C12:0) (3HAD120), EC 4.2.1.59
   (R)-3-Hydroxydodecanoyl-[acyl-carrier protein] -> H2O + Trans-Dodec-2-enoyl-[acyl-carrier protein]  (cytosol)
   Genes: WP_058346389.1 or WP_058348531.1

19. Enoyl-[acyl-carrier-protein] reductase (NADH) (n-C12:0) (EAR120x), EC 2.3.1.-
   H+ + Nicotinamide adenine dinucleotide - reduced + Trans-Dodec-2-enoyl-[acyl-carrier protein] -> Dodecanoyl-ACP (n-C12:0ACP) + Nicotinamide adenine dinucleotide  (cytosol)
   Genes: WP_058346526.1 or WP_058348535.1

20. 3-oxoacyl-[acyl-carrier-protein] synthase (n-C14:0) (3OAS140), EC 2.3.1.86
   Dodecanoyl-ACP (n-C12:0ACP) + H+ + Malonyl-[acyl-carrier protein] -> 3-Oxotetradecanoyl-[acyl-carrier protein] + Acyl carrier protein + CO2  (cytosol)
   Genes: WP_058346428.1 or WP_058346905.1 or WP_058347305.1 or WP_058348532.1

21. 3-oxoacyl-[acyl-carrier-protein] reductase (n-C14:0) (3OAR140), EC 2.3.1.86
   3-Oxotetradecanoyl-[acyl-carrier protein] + H+ + Nicotinamide adenine dinucleotide phosphate - reduced <-> (R)-3-Hydroxytetradecanoyl-[acyl-carrier protein] + Nicotinamide adenine dinucleotide phosphate  (cytosol)
   Genes: WP_058346427.1 or WP_058347788.1 or WP_058349474.1 or WP_058350571.1

22. 3-hydroxyacyl-[acyl-carrier-protein] dehydratase (n-C14:0) (3HAD140), EC 4.2.1.59
   (R)-3-Hydroxytetradecanoyl-[acyl-carrier protein] -> H2O + Trans-Tetradec-2-enoyl-[acyl-carrier protein]  (cytosol)
   Genes: WP_058346389.1 or WP_058348531.1

23. Enoyl-[acyl-carrier-protein] reductase (NADH) (n-C14:0) (EAR140x), EC 2.3.1.-
   H+ + Nicotinamide adenine dinucleotide - reduced + Trans-Tetradec-2-enoyl-[acyl-carrier protein] -> Myristoyl-ACP (n-C14:0ACP) + Nicotinamide adenine dinucleotide  (cytosol)
   Genes: WP_058346526.1 or WP_058348535.1

24. 3-oxoacyl-[acyl-carrier-protein] synthase (n-C16:0) (3OAS160), EC 2.3.1.86
   H+ + Malonyl-[acyl-carrier protein] + Myristoyl-ACP (n-C14:0ACP) -> 3-Oxohexadecanoyl-[acyl-carrier protein] + Acyl carrier protein + CO2  (cytosol)
   Genes: WP_058346428.1 or WP_058346905.1 or WP_058347305.1 or WP_058348532.1

25. 3-oxoacyl-[acyl-carrier-protein] reductase (n-C16:0) (3OAR160), EC 2.3.1.86
   3-Oxohexadecanoyl-[acyl-carrier protein] + H+ + Nicotinamide adenine dinucleotide phosphate - reduced <-> R-3-hydroxypalmitoyl-[acyl-carrier protein] + Nicotinamide adenine dinucleotide phosphate  (cytosol)
   Genes: WP_058346427.1 or WP_058347788.1 or WP_058349474.1 or WP_058350571.1

26. 3-hydroxyacyl-[acyl-carrier-protein] dehydratase (n-C16:0) (3HAD160), EC 4.2.1.59
   R-3-hydroxypalmitoyl-[acyl-carrier protein] -> H2O + Trans-Hexadec-2-enoyl-[acyl-carrier protein]  (cytosol)
   Genes: WP_058346389.1 or WP_058348531.1

27. Enoyl-[acyl-carrier-protein] reductase (NADH) (n-C16:0) (EAR160x), EC 1.3.1.9
   H+ + Nicotinamide adenine dinucleotide - reduced + Trans-Hexadec-2-enoyl-[acyl-carrier protein] -> Nicotinamide adenine dinucleotide + Palmitoyl-ACP (n-C16:0ACP)  (cytosol)
   Genes: WP_058346526.1 or WP_058348535.1

28. 3-oxoacyl-[acyl-carrier-protein] synthase (n-C18:0) (3OAS180), EC 2.3.1.41
   H+ + Malonyl-[acyl-carrier protein] + Palmitoyl-ACP (n-C16:0ACP) -> 3-Oxooctadecanoyl-[acyl-carrier protein] + Acyl carrier protein + CO2  (cytosol)
   Genes: WP_058346428.1 or WP_058346905.1 or WP_058347305.1 or WP_058348532.1

29. 3-oxoacyl-[acyl-carrier-protein] reductase (n-C18:0) (3OAR180), EC 1.1.1.100
   3-Oxooctadecanoyl-[acyl-carrier protein] + H+ + Nicotinamide adenine dinucleotide phosphate - reduced <-> (R)-3-Hydroxyoctadecanoyl-[acyl-carrier protein] + Nicotinamide adenine dinucleotide phosphate  (cytosol)
   Genes: WP_058346427.1 or WP_058347788.1 or WP_058349474.1 or WP_058350571.1

30. 3-hydroxyacyl-[acyl-carrier-protein] dehydratase (n-C18:0) (3HAD180), EC 4.2.1.61
   (R)-3-Hydroxyoctadecanoyl-[acyl-carrier protein] -> H2O + Trans-octadec-2-enoyl-[acyl-carrier protein]  (cytosol)
   Genes: WP_058346389.1 or WP_058348531.1

31. Enoyl-[acyl-carrier-protein] reductase (NADH) (n-C18:0) (EAR180x), EC 1.3.1.9
   H+ + Nicotinamide adenine dinucleotide - reduced + Trans-octadec-2-enoyl-[acyl-carrier protein] -> Nicotinamide adenine dinucleotide + Octadecanoyl-ACP (n-C18:0ACP)  (cytosol)
   Genes: WP_058346526.1 or WP_058348535.1

32. Enoyl-[acyl-carrier-protein] reductase (NADPH) (n-C18:0) (EAR180y), EC 1.3.1.10
   H+ + Nicotinamide adenine dinucleotide phosphate - reduced + Trans-octadec-2-enoyl-[acyl-carrier protein] -> Nicotinamide adenine dinucleotide phosphate + Octadecanoyl-ACP (n-C18:0ACP)  (cytosol)
   Genes: WP_058348535.1

33. Acyl-[acyl-carrier-protein] synthetase (n-C14:0) (AACPS1), EC 6.2.1.20
   Acyl carrier protein + ATP + Tetradecanoate (n-C14:0) -> AMP + Myristoyl-ACP (n-C14:0ACP) + Diphosphate  (cytosol)
   Genes: WP_058348886.1 or (WP_007672577.1 and WP_058348886.1)

34. Acyl-[acyl-carrier-protein] synthetase  (n-C14:1) (AACPS2), EC 6.2.1.20
   Acyl carrier protein + ATP + Tetradecenoate (n-C14:1) -> AMP + Diphosphate + Cis-tetradec-7-enoyl-[acyl-carrier protein] (n-C14:1)  (cytosol)
   Genes: WP_058348886.1 or (WP_007672577.1 and WP_058348886.1)

35. 3-oxoacyl-[acyl-carrier-protein] synthase (n-C16:1) (3OAS161), EC 2.3.1.41
   H+ + Malonyl-[acyl-carrier protein] + Cis-tetradec-7-enoyl-[acyl-carrier protein] (n-C14:1) -> 3-oxo-cis-palm-9-eoyl-[acyl-carrier protein] + Acyl carrier protein + CO2  (cytosol)
   Genes: WP_058346428.1 or WP_058346905.1 or WP_058347305.1 or WP_058348532.1

36. 3-oxoacyl-[acyl-carrier-protein] reductase (n-C16:1) (3OAR161), EC 1.1.1.100
   3-oxo-cis-palm-9-eoyl-[acyl-carrier protein] + H+ + Nicotinamide adenine dinucleotide phosphate - reduced -> (R)-3-hydroxy-cis-palm-9-eoyl-[acyl-carrier protein] + Nicotinamide adenine dinucleotide phosphate  (cytosol)
   Genes: WP_058346427.1 or WP_058347788.1 or WP_058349474.1 or WP_058350571.1

37. 3-hydroxyacyl-[acyl-carrier-protein] dehydratase (n-C16:1) (3HAD161), EC 4.2.1.61
   (R)-3-hydroxy-cis-palm-9-eoyl-[acyl-carrier protein] -> H2O + Trans-3-cis-9-palmitoleoyl-[acyl-carrier protein]  (cytosol)
   Genes: WP_058346389.1 or WP_058348531.1

38. Enoyl-[acyl-carrier-protein] reductase (NADH) (n-C16:1) (EAR161x), EC 1.3.1.9
   H+ + Nicotinamide adenine dinucleotide - reduced + Trans-3-cis-9-palmitoleoyl-[acyl-carrier protein] -> Cis-hexadec-9-enoyl-[acyl-carrier protein] (n-C16:1) + Nicotinamide adenine dinucleotide  (cytosol)
   Genes: WP_058346526.1 or WP_058348535.1

39. 3-oxoacyl-[acyl-carrier-protein] synthase (n-C18:1) (3OAS181), EC 2.3.1.179
   H+ + Cis-hexadec-9-enoyl-[acyl-carrier protein] (n-C16:1) + Malonyl-[acyl-carrier protein] -> 3-oxo-cis-vacc-11-enoyl-[acyl-carrier protein] + Acyl carrier protein + CO2  (cytosol)
   Genes: WP_058346428.1 or WP_058346905.1 or WP_058347305.1 or WP_058348532.1

40. 3-oxoacyl-[acyl-carrier-protein] reductase (n-C18:1) (3OAR181), EC 1.1.1.100
   3-oxo-cis-vacc-11-enoyl-[acyl-carrier protein] + H+ + Nicotinamide adenine dinucleotide phosphate - reduced -> (R)-3-hydroxy-cis-vacc-11-enoyl-[acyl-carrier protein] + Nicotinamide adenine dinucleotide phosphate  (cytosol)
   Genes: WP_058346427.1 or WP_058347788.1 or WP_058349474.1 or WP_058350571.1

41. 3-hydroxyacyl-[acyl-carrier-protein] dehydratase (n-C18:1) (3HAD181), EC 4.2.1.61
   (R)-3-hydroxy-cis-vacc-11-enoyl-[acyl-carrier protein] -> H2O + Trans-3-cis-11-vacceoyl-[acyl-carrier protein]  (cytosol)
   Genes: WP_058346389.1 or WP_058348531.1

42. Enoyl-[acyl-carrier-protein] reductase (NADH) (n-C18:1) (EAR181x), EC 1.3.1.9
   H+ + Nicotinamide adenine dinucleotide - reduced + Trans-3-cis-11-vacceoyl-[acyl-carrier protein] -> Nicotinamide adenine dinucleotide + Cis-octadec-11-enoyl-[acyl-carrier protein] (n-C18:1)  (cytosol)
   Genes: WP_058346526.1 or WP_058348535.1

43. Enoyl-[acyl-carrier-protein] reductase (NADPH) (n-C18:1) (EAR181y), EC 1.3.1.10
   H+ + Nicotinamide adenine dinucleotide phosphate - reduced + Trans-3-cis-11-vacceoyl-[acyl-carrier protein] -> Nicotinamide adenine dinucleotide phosphate + Cis-octadec-11-enoyl-[acyl-carrier protein] (n-C18:1)  (cytosol)
   Genes: WP_058348535.1

44. Acyl-[acyl-carrier-protein] synthetase  (n-C16:0) (AACPS3), EC 6.2.1.20
   Acyl carrier protein + ATP + Hexadecanoate (n-C16:0) -> AMP + Palmitoyl-ACP (n-C16:0ACP) + Diphosphate  (cytosol)
   Genes: WP_058348886.1 or (WP_007672577.1 and WP_058348886.1)

45. Acyl-[acyl-carrier-protein] synthetase  (n-C16:1) (AACPS4)
   Acyl carrier protein + ATP + Hexadecenoate (n-C16:1) -> AMP + Cis-hexadec-9-enoyl-[acyl-carrier protein] (n-C16:1) + Diphosphate  (cytosol)
   Genes: WP_058348886.1 or (WP_007672577.1 and WP_058348886.1)

46. Acyl-[acyl-carrier-protein] synthetase  (n-C18:1) (AACPS5)
   Acyl carrier protein + ATP + Octadecenoate (n-C18:1) -> AMP + Cis-octadec-11-enoyl-[acyl-carrier protein] (n-C18:1) + Diphosphate  (cytosol)
   Genes: WP_058348886.1 or (WP_007672577.1 and WP_058348886.1)

47. Acyl-[acyl-carrier-protein] synthetase  (n-C18:0) (AACPS6), EC 6.2.1.20
   Acyl carrier protein + ATP + Octadecanoate (n-C18:0) -> AMP + Octadecanoyl-ACP (n-C18:0ACP) + Diphosphate  (cytosol)
   Genes: WP_007672577.1 and WP_058348886.1

48. Acyl-[acyl-carrier-protein] synthetase  (n-C12:0) (AACPS7), EC 6.2.1.
   Acyl carrier protein + ATP + Dodecanoate (n-C12:0) -> AMP + Dodecanoyl-ACP (n-C12:0ACP) + Diphosphate  (cytosol)
   Genes: WP_007672577.1 and WP_058348886.1

49. Acyl-[acyl-carrier-protein] synthetase  (n-C10:0) (AACPS8), EC 6.2.1.20
   Acyl carrier protein + ATP + Decanoate (n-C10:0) -> AMP + Decanoyl-ACP (n-C10:0ACP) + Diphosphate  (cytosol)
   Genes: WP_007672577.1 and WP_058348886.1

50. Acyl-[acyl-carrier-protein] synthetase  (n-C8:0) (AACPS9), EC 6.2.1.
   Acyl carrier protein + ATP + Octanoate (n-C8:0) -> AMP + Octanoyl-ACP (n-C8:0ACP) + Diphosphate  (cytosol)
   Genes: WP_007672577.1 and WP_058348886.1

51. Enoyl-[acyl-carrier-protein] reductase (NADPH) (n-C16:1) (EAR161y), EC 1.3.1.10
   H+ + Nicotinamide adenine dinucleotide phosphate - reduced + Trans-3-cis-9-palmitoleoyl-[acyl-carrier protein] -> Cis-hexadec-9-enoyl-[acyl-carrier protein] (n-C16:1) + Nicotinamide adenine dinucleotide phosphate  (cytosol)
   Genes: WP_058348535.1

52. Enoyl-[acyl-carrier-protein] reductase (NADPH) (n-C16:0) (EAR160y), EC 1.3.1.10
   H+ + Nicotinamide adenine dinucleotide phosphate - reduced + Trans-Hexadec-2-enoyl-[acyl-carrier protein] -> Nicotinamide adenine dinucleotide phosphate + Palmitoyl-ACP (n-C16:0ACP)  (cytosol)
   Genes: WP_058348535.1

53. Enoyl-[acyl-carrier-protein] reductase (NADPH) (n-C14:0) (EAR140y), EC 2.3.1.86
   H+ + Nicotinamide adenine dinucleotide phosphate - reduced + Trans-Tetradec-2-enoyl-[acyl-carrier protein] -> Myristoyl-ACP (n-C14:0ACP) + Nicotinamide adenine dinucleotide phosphate  (cytosol)
   Genes: WP_058348535.1

54. Enoyl-[acyl-carrier-protein] reductase (NADPH) (n-C12:0) (EAR120y), EC 2.3.1.86
   H+ + Nicotinamide adenine dinucleotide phosphate - reduced + Trans-Dodec-2-enoyl-[acyl-carrier protein] -> Dodecanoyl-ACP (n-C12:0ACP) + Nicotinamide adenine dinucleotide phosphate  (cytosol)
   Genes: WP_058348535.1

55. Enoyl-[acyl-carrier-protein] reductase (NADPH) (n-C10:0) (EAR100y), EC 2.3.1.86
   H+ + Nicotinamide adenine dinucleotide phosphate - reduced + Trans-Dec-2-enoyl-[acyl-carrier protein] -> Decanoyl-ACP (n-C10:0ACP) + Nicotinamide adenine dinucleotide phosphate  (cytosol)
   Genes: WP_058348535.1

56. Trans-2-decenoyl-ACP isomerase (T2DECAI)
   Trans-Dec-2-enoyl-[acyl-carrier protein] <-> Cis-dec-3-enoyl-[acyl-carrier protein] (n-C10:1)  (cytosol)
   Genes: WP_058346389.1 or WP_058348531.1

57. 3-oxoacyl-[acyl-carrier-protein] synthase (n-C12:1) (3OAS121), EC 2.3.1.41
   Cis-dec-3-enoyl-[acyl-carrier protein] (n-C10:1) + H+ + Malonyl-[acyl-carrier protein] -> 3-oxo-cis-dodec-5-enoyl-[acyl-carrier protein] + Acyl carrier protein + CO2  (cytosol)
   Genes: WP_058346428.1 or WP_058346905.1 or WP_058347305.1 or WP_058348532.1

58. 3-oxoacyl-[acyl-carrier-protein] reductase (n-C12:1) (3OAR121), EC 1.1.1.100
   3-oxo-cis-dodec-5-enoyl-[acyl-carrier protein] + H+ + Nicotinamide adenine dinucleotide phosphate - reduced -> (R)-3-hydroxy-cis-dodec-5-enoyl-[acyl-carrier protein] + Nicotinamide adenine dinucleotide phosphate  (cytosol)
   Genes: WP_058346427.1 or WP_058347788.1 or WP_058349474.1 or WP_058350571.1

59. 3-hydroxyacyl-[acyl-carrier-protein] dehydratase (n-C12:1) (3HAD121), EC 4.2.1.61
   (R)-3-hydroxy-cis-dodec-5-enoyl-[acyl-carrier protein] -> H2O + Trans-3-cis-5-dodecenoyl-[acyl-carrier protein]  (cytosol)
   Genes: WP_058346389.1 or WP_058348531.1

60. Enoyl-[acyl-carrier-protein] reductase (NADH) (n-C12:1) (EAR121x), EC 1.3.1.9
   H+ + Nicotinamide adenine dinucleotide - reduced + Trans-3-cis-5-dodecenoyl-[acyl-carrier protein] -> Cis-dodec-5-enoyl-[acyl-carrier protein] (n-C12:1) + Nicotinamide adenine dinucleotide  (cytosol)
   Genes: WP_058346526.1 or WP_058348535.1

61. 3-oxoacyl-[acyl-carrier-protein] synthase (n-C14:1) (3OAS141), EC 2.3.1.41
   Cis-dodec-5-enoyl-[acyl-carrier protein] (n-C12:1) + H+ + Malonyl-[acyl-carrier protein] -> 3-oxo-cis-myristol-7-eoyl-[acyl-carrier protein] + Acyl carrier protein + CO2  (cytosol)
   Genes: WP_058346428.1 or WP_058346905.1 or WP_058347305.1 or WP_058348532.1

62. 3-oxoacyl-[acyl-carrier-protein] reductase (n-C14:1) (3OAR141), EC 1.1.1.100
   3-oxo-cis-myristol-7-eoyl-[acyl-carrier protein] + H+ + Nicotinamide adenine dinucleotide phosphate - reduced -> (R)-3-hydroxy-cis-myristol-7-eoyl-[acyl-carrier protein] + Nicotinamide adenine dinucleotide phosphate  (cytosol)
   Genes: WP_058346427.1 or WP_058347788.1 or WP_058349474.1 or WP_058350571.1

63. 3-hydroxyacyl-[acyl-carrier-protein] dehydratase (n-C14:1) (3HAD141), EC 4.2.1.61
   (R)-3-hydroxy-cis-myristol-7-eoyl-[acyl-carrier protein] -> H2O + Trans-3-cis-7-myristoleoyl-[acyl-carrier protein]  (cytosol)
   Genes: WP_058346389.1 or WP_058348531.1

64. Enoyl-[acyl-carrier-protein] reductase (NADH) (n-C14:1) (EAR141x), EC 1.3.1.9
   H+ + Nicotinamide adenine dinucleotide - reduced + Trans-3-cis-7-myristoleoyl-[acyl-carrier protein] -> Nicotinamide adenine dinucleotide + Cis-tetradec-7-enoyl-[acyl-carrier protein] (n-C14:1)  (cytosol)
   Genes: WP_058346526.1 or WP_058348535.1

65. Enoyl-[acyl-carrier-protein] reductase (NADPH) (n-C14:1) (EAR141y), EC 1.3.1.10
   H+ + Nicotinamide adenine dinucleotide phosphate - reduced + Trans-3-cis-7-myristoleoyl-[acyl-carrier protein] -> Nicotinamide adenine dinucleotide phosphate + Cis-tetradec-7-enoyl-[acyl-carrier protein] (n-C14:1)  (cytosol)
   Genes: WP_058348535.1

66. Enoyl-[acyl-carrier-protein] reductase (NADPH) (n-C12:1) (EAR121y), EC 1.3.1.10
   H+ + Nicotinamide adenine dinucleotide phosphate - reduced + Trans-3-cis-5-dodecenoyl-[acyl-carrier protein] -> Cis-dodec-5-enoyl-[acyl-carrier protein] (n-C12:1) + Nicotinamide adenine dinucleotide phosphate  (cytosol)
   Genes: WP_058348535.1

67. Enoyl-[acyl-carrier-protein] reductase (NADPH) (n-C8:0) (EAR80y), EC 2.3.1.86
   H+ + Nicotinamide adenine dinucleotide phosphate - reduced + Trans-Oct-2-enoyl-[acyl-carrier protein] -> Nicotinamide adenine dinucleotide phosphate + Octanoyl-ACP (n-C8:0ACP)  (cytosol)
   Genes: WP_058348535.1

68. Enoyl-[acyl-carrier-protein] reductase (NADPH) (n-C6:0) (EAR60y), EC 2.3.1.86
   H+ + Nicotinamide adenine dinucleotide phosphate - reduced + Trans-Hex-2-enoyl-[acyl-carrier protein] -> Hexanoyl-ACP (n-C6:0ACP) + Nicotinamide adenine dinucleotide phosphate  (cytosol)
   Genes: WP_058348535.1

69. Enoyl-[acyl-carrier-protein] reductase (NADPH) (n-C4:0) (EAR40y), EC 2.3.1.86
   But-2-enoyl-[acyl-carrier protein] + H+ + Nicotinamide adenine dinucleotide phosphate - reduced -> Butyryl-ACP (n-C4:0ACP) + Nicotinamide adenine dinucleotide phosphate  (cytosol)
   Genes: WP_058348535.1

70. D-alanine-D-alanine ligase (reversible) (ALAALAr), EC 6.3.2.4
   2 D-Alanine + ATP <-> ADP + D-Alanyl-D-alanine + H+ + Phosphate  (cytosol)
   Genes: WP_058349530.1

71. UDP-N-acetylmuramoyl-L-alanyl-D-glutamyl-meso-2,6-diaminopimeloyl-D-alanyl-D-alanine synthetase (UGMDDS), EC 6.3.2.10
   D-Alanyl-D-alanine + ATP + UDP-N-acetylmuramoyl-L-alanyl-D-gamma-glutamyl-meso-2,6-diaminopimelate -> ADP + H+ + Phosphate + UDP-N-acetylmuramoyl-L-alanyl-D-glutamyl-meso-2,6-diaminopimeloyl-D-alanyl-D-alanine  (cytosol)
   Genes: WP_058349928.1

72. Phospho-N-acetylmuramoyl-pentapeptide-transferase (meso-2,6-diaminopimelate) (PAPPT3), EC 2.7.8.13
   Undecaprenyl phosphate + UDP-N-acetylmuramoyl-L-alanyl-D-glutamyl-meso-2,6-diaminopimeloyl-D-alanyl-D-alanine -> Undecaprenyl-diphospho-N-acetylmuramoyl-L-alanyl-D-glutamyl-meso-2,6-diaminopimeloyl-D-alanyl-D-alanine + UMP  (cytosol)
   Genes: WP_058349929.1

73. UDP-N-acetylglucosamine-N-acetylmuramyl-(pentapeptide)pyrophosphoryl-undecaprenol N-acetylglucosamine transferase (UAGPT3), EC 2.4.1.227
   UDP-N-acetyl-D-glucosamine + Undecaprenyl-diphospho-N-acetylmuramoyl-L-alanyl-D-glutamyl-meso-2,6-diaminopimeloyl-D-alanyl-D-alanine -> H+ + Undecaprenyl-diphospho-N-acetylmuramoyl-(N-acetylglucosamine)-L-ala-D-glu-meso-2,6-diaminopimeloyl-D-ala-D-ala + UDP  (cytosol)
   Genes: WP_058349934.1

74. Ethanolamine ammonia-lyase (ETHAAL), EC 4.3.1.7
   Ethanolamine -> Acetaldehyde + Ammonium  (cytosol)

75. Fatty-acid-CoA ligase (decanoate transport via vectoral Co-A coupling) (FACOAL100t2pp)
   ATP [cytosol] + Coenzyme A [cytosol] + Decanoate (n-C10:0) [periplasm] + H+ [periplasm] -> AMP [cytosol] + Decanoyl-CoA (n-C10:0CoA) [cytosol] + H+ [cytosol] + Diphosphate [cytosol]
   Genes: WP_058347801.1 or WP_058349114.1 or WP_058349407.1 or WP_058350368.1

76. Fatty-acid-CoA thioesterase (decanoate) (FACOAE100), EC 3.1.2.2
   Decanoyl-CoA (n-C10:0CoA) + H2O -> Coenzyme A + Decanoate (n-C10:0) + H+  (cytosol)
   Genes: WP_058347563.1

77. Fatty-acid-CoA ligase (dodecanoate transport via vectoral Co-A coupling) (FACOAL120t2pp)
   ATP [cytosol] + Coenzyme A [cytosol] + Dodecanoate (n-C12:0) [periplasm] + H+ [periplasm] -> AMP [cytosol] + Dodecanoyl-CoA (n-C12:0CoA) [cytosol] + H+ [cytosol] + Diphosphate [cytosol]
   Genes: WP_058347801.1 or WP_058349114.1 or WP_058349407.1 or WP_058350368.1

78. Fatty-acid-CoA thioesterase (dodecanoate) (FACOAE120), EC 3.1.2.2
   Dodecanoyl-CoA (n-C12:0CoA) + H2O -> Coenzyme A + Dodecanoate (n-C12:0) + H+  (cytosol)
   Genes: WP_058347563.1

79. Fatty-acid-CoA ligase (tetradecanoate transport via vectoral Co-A coupling) (FACOAL140t2pp)
   ATP [cytosol] + Coenzyme A [cytosol] + H+ [periplasm] + Tetradecanoate (n-C14:0) [periplasm] -> AMP [cytosol] + H+ [cytosol] + Diphosphate [cytosol] + Tetradecanoyl-CoA (n-C14:0CoA) [cytosol]
   Genes: WP_058347801.1 or WP_058349114.1 or WP_058349407.1 or WP_058350368.1

80. Fatty-acid-CoA thioesterase (tetradecanoate) (FACOAE140), EC 3.1.2.2
   H2O + Tetradecanoyl-CoA (n-C14:0CoA) -> Coenzyme A + H+ + Tetradecanoate (n-C14:0)  (cytosol)
   Genes: WP_058347563.1

81. Fatty-acid-CoA ligase (tetradecenoate transport via vectoral Co-A coupling) (FACOAL141t2pp)
   ATP [cytosol] + Coenzyme A [cytosol] + H+ [periplasm] + Tetradecenoate (n-C14:1) [periplasm] -> AMP [cytosol] + H+ [cytosol] + Diphosphate [cytosol] + Tetradecenoyl-CoA (n-C14:1CoA) [cytosol]
   Genes: WP_058347801.1 or WP_058349114.1 or WP_058349407.1 or WP_058350368.1

82. Fatty-acid-CoA thioesterase (tetradecenoate) (FACOAE141)
   H2O + Tetradecenoyl-CoA (n-C14:1CoA) -> Coenzyme A + H+ + Tetradecenoate (n-C14:1)  (cytosol)
   Genes: WP_058347563.1

83. Fatty-acid-CoA ligase (hexadecanoate transport via vectoral Co-A coupling) (FACOAL160t2pp)
   ATP [cytosol] + Coenzyme A [cytosol] + H+ [periplasm] + Hexadecanoate (n-C16:0) [periplasm] -> AMP [cytosol] + H+ [cytosol] + Palmitoyl-CoA (n-C16:0CoA) [cytosol] + Diphosphate [cytosol]
   Genes: WP_058347801.1 or WP_058349114.1 or WP_058349407.1 or WP_058350368.1

84. Fatty-acid-CoA thioesterase (hexadecanoate) (FACOAE160), EC 3.1.2.22
   H2O + Palmitoyl-CoA (n-C16:0CoA) -> Coenzyme A + H+ + Hexadecanoate (n-C16:0)  (cytosol)
   Genes: WP_058347563.1

85. Fatty-acid-CoA ligase (hexadecenoate transport via vectoral Co-A coupling) (FACOAL161t2pp)
   ATP [cytosol] + Coenzyme A [cytosol] + H+ [periplasm] + Hexadecenoate (n-C16:1) [periplasm] -> AMP [cytosol] + H+ [cytosol] + Hexadecenoyl-CoA (n-C16:1CoA) [cytosol] + Diphosphate [cytosol]
   Genes: WP_058347801.1 or WP_058349114.1 or WP_058349407.1 or WP_058350368.1

86. Fatty-acid-CoA thioesterase (hexadecenoate) (FACOAE161)
   H2O + Hexadecenoyl-CoA (n-C16:1CoA) -> Coenzyme A + H+ + Hexadecenoate (n-C16:1)  (cytosol)
   Genes: WP_058347563.1

87. Fatty-acid-CoA ligase (octadecanoate transport via vectoral Co-A coupling) (FACOAL180t2pp)
   ATP [cytosol] + Coenzyme A [cytosol] + H+ [periplasm] + Octadecanoate (n-C18:0) [periplasm] -> AMP [cytosol] + H+ [cytosol] + Diphosphate [cytosol] + Stearoyl-CoA (n-C18:0CoA) [cytosol]
   Genes: WP_058347801.1 or WP_058349114.1 or WP_058349407.1 or WP_058350368.1

88. Fatty-acid-CoA thioesterase (octadecanoate) (FACOAE180), EC 3.1.2.2
   H2O + Stearoyl-CoA (n-C18:0CoA) -> Coenzyme A + H+ + Octadecanoate (n-C18:0)  (cytosol)
   Genes: WP_058347563.1

89. Fatty-acid-CoA ligase (octadecenoate transport via vectoral Co-A coupling) (FACOAL181t2pp)
   ATP [cytosol] + Coenzyme A [cytosol] + H+ [periplasm] + Octadecenoate (n-C18:1) [periplasm] -> AMP [cytosol] + H+ [cytosol] + Octadecenoyl-CoA (n-C18:1CoA) [cytosol] + Diphosphate [cytosol]
   Genes: WP_058347801.1 or WP_058349114.1 or WP_058349407.1 or WP_058350368.1

90. Fatty-acid-CoA thioesterase (octadecenoate) (FACOAE181)
   H2O + Octadecenoyl-CoA (n-C18:1CoA) -> Coenzyme A + H+ + Octadecenoate (n-C18:1)  (cytosol)
   Genes: WP_058347563.1

91. Fatty-acid-CoA ligase (hexanoate transport via vectoral Co-A coupling) (FACOAL60t2pp)
   ATP [cytosol] + Coenzyme A [cytosol] + H+ [periplasm] + Hexanoate (n-C6:0) [periplasm] -> AMP [cytosol] + H+ [cytosol] + Hexanoyl-CoA (n-C6:0CoA) [cytosol] + Diphosphate [cytosol]
   Genes: WP_058347801.1 or WP_058349114.1 or WP_058349407.1 or WP_058350368.1

92. Fatty-acid-CoA thioesterase (hexanoate) (FACOAE60)
   H2O + Hexanoyl-CoA (n-C6:0CoA) -> Coenzyme A + H+ + Hexanoate (n-C6:0)  (cytosol)
   Genes: WP_058347563.1

93. Fatty-acid-CoA ligase (octanoate transport via vectoral Co-A coupling) (FACOAL80t2pp)
   ATP [cytosol] + Coenzyme A [cytosol] + H+ [periplasm] + Octanoate (n-C8:0) [periplasm] -> AMP [cytosol] + H+ [cytosol] + Octanoyl-CoA (n-C8:0CoA) [cytosol] + Diphosphate [cytosol]
   Genes: WP_058347801.1 or WP_058349114.1 or WP_058349407.1 or WP_058350368.1

94. Fatty-acid-CoA thioesterase (octanoate) (FACOAE80)
   H2O + Octanoyl-CoA (n-C8:0CoA) -> Coenzyme A + H+ + Octanoate (n-C8:0)  (cytosol)
   Genes: WP_058347563.1

95. Glucosamine-1-phosphate N-acetyltransferase (G1PACT), EC 2.3.1.157
   Acetyl-CoA + D-Glucosamine 1-phosphate -> N-Acetyl-D-glucosamine 1-phosphate + Coenzyme A + H+  (cytosol)
   Genes: WP_058346771.1 or WP_058347262.1

96. UDP-N-acetylglucosamine diphosphorylase (UAGDP), EC 2.7.7.23
   N-Acetyl-D-glucosamine 1-phosphate + H+ + UTP -> Diphosphate + UDP-N-acetyl-D-glucosamine  (cytosol)
   Genes: WP_058346771.1 or WP_058347262.1

97. UDP-N-acetylglucosamine 1-carboxyvinyltransferase (UAGCVT), EC 2.5.1.7
   Phosphoenolpyruvate + UDP-N-acetyl-D-glucosamine -> Phosphate + UDP-N-acetyl-3-O-(1-carboxyvinyl)-D-glucosamine  (cytosol)
   Genes: WP_058350396.1

98. UDP-N-acetylenolpyruvoylglucosamine reductase (UAPGR), EC 1.3.1.98
   H+ + Nicotinamide adenine dinucleotide phosphate - reduced + UDP-N-acetyl-3-O-(1-carboxyvinyl)-D-glucosamine -> Nicotinamide adenine dinucleotide phosphate + UDP-N-acetylmuramate  (cytosol)
   Genes: WP_058346595.1

99. UDP-N-acetylmuramoyl-L-alanine synthetase (UAMAS), EC 6.3.2.8
   L-Alanine + ATP + UDP-N-acetylmuramate -> ADP + H+ + Phosphate + UDP-N-acetylmuramoyl-L-alanine  (cytosol)
   Genes: WP_058346596.1

100. UDP-N-acetylmuramoyl-L-alanyl-D-glutamate synthetase (UAMAGS), EC 6.3.2.9
   ATP + D-Glutamate + UDP-N-acetylmuramoyl-L-alanine -> ADP + H+ + Phosphate + UDP-N-acetylmuramoyl-L-alanyl-D-glutamate  (cytosol)
   Genes: WP_058349930.1

101. UDP-N-acetylmuramoyl-L-alanyl-D-glutamyl-meso-2,6-diaminopimelate synthetase (UAAGDS), EC 6.3.2.13
   Meso-2,6-Diaminoheptanedioate + ATP + UDP-N-acetylmuramoyl-L-alanyl-D-glutamate -> ADP + H+ + Phosphate + UDP-N-acetylmuramoyl-L-alanyl-D-gamma-glutamyl-meso-2,6-diaminopimelate  (cytosol)
   Genes: WP_058349927.1

102. UTP-glucose-1-phosphate uridylyltransferase (irreversible) (GALUi), EC 2.7.7.9
   D-Glucose 1-phosphate + H+ + UTP -> Diphosphate + UDPglucose  (cytosol)
   Genes: WP_058349124.1

103. UDPglucose 6-dehydrogenase (UDPGD), EC 1.1.1.22
   H2O + 2 Nicotinamide adenine dinucleotide + UDPglucose -> 3 H+ + 2 Nicotinamide adenine dinucleotide - reduced + UDP-D-glucuronate  (cytosol)
   Genes: WP_058347076.1

104. Glutamine-fructose-6-phosphate transaminase (GF6PTA), EC 2.6.1.16
   D-Fructose 6-phosphate + L-Glutamine -> D-Glucosamine 6-phosphate + L-Glutamate  (cytosol)
   Genes: WP_058347365.1 or WP_058348391.1

105. Phosphoglucosamine mutase (PGAMT), EC 5.4.2.10
   D-Glucosamine 1-phosphate <-> D-Glucosamine 6-phosphate  (cytosol)
   Genes: WP_058348390.1

106. Glutamate racemase (GLUR), EC 5.1.1.3
   D-Glutamate <-> L-Glutamate  (cytosol)
   Genes: WP_058349720.1

107. Murein D,D-carboxypeptidase (murein5px4p) (periplasm) (MDDCP1ex), EC 3.4.16.4
   H2O + Two disacharide linked murein units, pentapeptide crosslinked tetrapeptide (A2pm->D-ala) (middle of chain) -> D-Alanine + Two disacharide linked murein units, tetrapeptide corsslinked tetrapeptide (A2pm->D-ala) (middle of chain)  (extracellular space)
   Genes: WP_058347591.1

108. Murein D,D-carboxypeptidase (murein5px4px4p) (periplasm) (MDDCP2ex), EC 3.4.16.4
   H2O + Three disacharide linked murein units (pentapeptide crosslinked tetrapeptide (A2pm->D-ala) tetrapeptide corsslinked tetrapeptide (A2pm->D-ala)) (middle of chain) -> D-Alanine + Three disacharide linked murein units (tetrapeptide crosslinked tetrapeptide (A2pm->D-ala) & tetrapeptide corsslinked tetrapeptide (A2pm->D-ala)) (middle of chain)  (extracellular space)
   Genes: WP_058347591.1

109. Murein D,D-carboxypeptidase (murein5p5p) (periplasm) (MDDCP3ex), EC 3.4.16.4
   H2O + Two linked disacharide pentapeptide murein units (uncrosslinked, middle of chain) -> D-Alanine + Two linked disacharide pentapeptide and tetrapeptide murein units (uncrosslinked, middle of chain)  (extracellular space)
   Genes: WP_058347591.1

110. Murein D,D-carboxypeptidase (murein5p4p) (periplasm) (MDDCP4ex), EC 3.4.16.4
   H2O + Two linked disacharide pentapeptide and tetrapeptide murein units (uncrosslinked, middle of chain) -> D-Alanine + Two linked disacharide tetrapeptide murein units (uncrosslinked, middle of chain)  (extracellular space)
   Genes: WP_058347591.1

111. Murein D,D-carboxypeptidase (murein5p3p) (periplasm) (MDDCP5ex), EC 3.4.16.4
   H2O + Two linked disacharide pentapeptide and tripeptide murein units (uncrosslinked, middle of chain) -> D-Alanine + Two linked disacharide tetrapeptide and tripeptide murein units (uncrosslinked, middle of chain)  (extracellular space)
   Genes: WP_058347591.1

112. Myo-inositol 1-phosphatase (MI1PP), EC 3.1.3.25
   H2O + 1D-myo-Inositol 1-phosphate -> Myo-Inositol + Phosphate  (cytosol)
   Genes: WP_058347626.1 or WP_058349586.1 or WP_058349757.1

113. Undecaprenyl-diphosphatase (UDCPDP)
   H2O + Undecaprenyl diphosphate -> H+ + Phosphate + Undecaprenyl phosphate  (cytosol)
   Genes: WP_058349018.1

114. Undecaprenyl phosphate 4-amino-4-deoxy L-arabinose synthase (UPLA4NT)
   Undecaprenyl phosphate + Uridine 5''-diphospho-{beta}-4-deoxy-4-amino-L-arabinose -> Undecaprenyl phosphate-4-amino-4-deoxy-L-arabinose + UDP  (cytosol)
   Genes: WP_058349466.1

115. GDP-mannose phyrophosphatase (GDPMNP), EC 3.6.1.21
   GDP-D-mannose + H2O -> GMP + 2 H+ + D-Mannose 1-phosphate  (cytosol)
   Genes: WP_058347053.1

116. Mannose-1-phosphate guanylyltransferase (GDP) (MAN1PT2), EC 2.7.7.22
   GDP + H+ + D-Mannose 1-phosphate -> GDP-D-mannose + Phosphate  (cytosol)
   Genes: WP_058349141.1